Pentose and glucuronate interconversion in Citreimonas salinaria

Class: Carbohydrate metabolism. Proteins placed by automatic annotation (unreviewed entries).

Member: glucuronate isomerase (EC 5.3.1.12). Genes: SAMN05444340_101250 (A0A1H3F9Z7)
  D-glucuronate = D-fructuronate [RHEA:13049]
Member: mannonate dehydratase (EC 4.2.1.8). Genes: uxuA (SAMN05444340_101256, A0A1H3FAG1)
  D-mannonate = 2-dehydro-3-deoxy-D-gluconate + H2O [RHEA:20097]
